MapMan bin: Photosynthesis > photophosphorylation > cyclic electron flow > PGR5/PGRL1 complex
Species: Cyanidioschyzon merolae
Database: MapMan bin assignment (Mercator4 X4, Ensembl Plants 39)
Identifier: 1.1.6.1
Parent bin: Photosynthesis > photophosphorylation > cyclic electron flow
Child terms with annotated genes: Photosynthesis > photophosphorylation > cyclic electron flow > PGR5/PGRL1 complex > PGR5-like component (1); Photosynthesis > photophosphorylation > cyclic electron flow > PGR5/PGRL1 complex > PGRL1-like component (1)

Photosynthesis > photophosphorylation > cyclic electron flow > PGR5/PGRL1 complex > PGR5-like component (1):
- CYME_CMT289C (PGR5)

Photosynthesis > photophosphorylation > cyclic electron flow > PGR5/PGRL1 complex > PGRL1-like component (1):
CYME_CMT288C
